One subsystem of EMBL GEMs Cruoricaptor ignavus DSM 25479, a genome-scale metabolic model of Cruoricaptor ignavus DSM 25479: 4 reactions and 4 genes.
The model file names no subsystems; reactions are grouped by the subsystem or pathway that their identifiers have in BiGG, VMH, KEGG or MetaCyc, so a group may be only a fragment of its pathway.

- AMP + Inorganic triphosphate <-> ADP + Diphosphate in the cytosol. Adenylate kinase (Inorganic triphosphate) (EC 2.7.4.3), encoded by WP_073180411.1.
- CMP + H+ + H2O -> Ammonium + UMP in the cytosol. CMP deaminase (EC 3.5.4.12), encoded by WP_073177999.1.
- ATP + Ammonium + UTP -> ADP + CTP + 2 H+ + Phosphate in the cytosol. CTP synthase  NH3 (EC 6.3.4.2), encoded by WP_073180757.1.
- H+ + H2O + 5-Methylcytosine <-> Ammonium + Thymine in the cytosol. 5-Methylcytosine aminohydrolase (EC 3.5.4.1), encoded by WP_073179065.1.

Subsystem: Nucleotide Metabolism